One subsystem of EMBL GEMs Micromonospora siamensis DSM 45097, a genome-scale metabolic model of Micromonospora siamensis DSM 45097: 13 reactions and 13 genes.
The model file names no subsystems; reactions are grouped by the subsystem or pathway that their identifiers have in BiGG, VMH, KEGG or MetaCyc, so a group may be only a fragment of its pathway.

reaction | equation | compartment | EC | gene rule | PMID
Glycolaldehyde dehydrogenase | Glycolaldehyde + H2O + NAD+ → Glycolate + 2 H+ + NADH | cytosol | 1.2.1.21 | WP_088969937.1 or WP_088970538.1 or WP_088973510.1 | -
Glycine Cleavage System | Glycine + NAD+ + 5,6,7,8-Tetrahydrofolate → CO2 + 5,10-Methylenetetrahydrofolate + NADH + Ammonium | cytosol | 2.1.2.10 | WP_088971490.1 | -
Methylenetetrahydrofolate dehydrogenase (NADP) | 5,10-Methylenetetrahydrofolate + NADP+ ⇌ 5,10-Methenyltetrahydrofolate + NADPH | cytosol | 1.5.1.5 | WP_088971467.1 or WP_088973122.1 | -
Methenyltetrahydrofolate cyclohydrolase | H2O + 5,10-Methenyltetrahydrofolate ⇌ 10-Formyltetrahydrofolate + H+ | cytosol | 3.5.4.9 | WP_088971467.1 or WP_088973122.1 | -
Tetrahydrofolate aminomethyltransferase | H2O + 5,10-Methenyltetrahydrofolate → 5-Formyltetrahydrofolate + H+ | cytosol | 2.1.2.10 | WP_088971775.1 | -
Aminomethyltransferase | 5-Formyltetrahydrofolate + H+ → H2O + 5,10-Methenyltetrahydrofolate | cytosol | 2.1.2.10 | WP_088972452.1 | -
5 formethyltetrahydrofolate cyclo ligase | 5-Formyltetrahydrofolate + ATP → ADP + 5,10-Methenyltetrahydrofolate + Phosphate | cytosol | 6.3.3.2 | WP_088969683.1 | -
Methylenetetrahydrofolate dehydrogenase  NAD | 5,10-Methylenetetrahydrofolate + NAD+ → 5,10-Methenyltetrahydrofolate + NADH | cytosol | 1.5.1.15 | WP_088973122.1 | -
5,10-methylenetetrahydrofolate reductase (NADH) | 2 H+ + 5,10-Methylenetetrahydrofolate + NADH → 5-Methyltetrahydrofolate + NAD+ | cytosol | 1.5.1.20 | WP_088972389.1 | -
5,10-methylenetetrahydrofolate reductase (NADH) | H+ + 5,10-Methylenetetrahydrofolate + NADH → 5-Methyltetrahydrofolate + NAD+ | cytosol | 1.5.1.20 | WP_088972389.1 | -
5 10 methylenetetrahydrofolatereductase  NADPH | 2 H+ + 5,10-Methylenetetrahydrofolate + NADPH → 5-Methyltetrahydrofolate + NADP+ | cytosol | 1.5.1.20 | WP_088972389.1 | -
2-amino-4-hydroxy-6-hydroxymethyldihydropteridine diphosphokinase | ATP + 2 Amino 4 hydroxy 6 hydroxymethyl 7 8 dihydropteridine → AMP + H+ + 2 Amino 4 hydroxy 6 hydroxymethyl 7 8 dihydropteridine diphosphate | cytosol | - | WP_088968783.1 | -
Dihydropteroate synthase | 4-Aminobenzoate + 2 Amino 4 hydroxy 6 hydroxymethyl 7 8 dihydropteridine diphosphate → Dihydropteroate + Diphosphate | cytosol | 2.5.1.15 | WP_088968785.1 or WP_088969641.1 | -

Genes: WP_088968785.1, WP_088969641.1, WP_088972452.1, WP_088969683.1, WP_088969937.1, WP_088970538.1, WP_088973510.1, WP_088971490.1, WP_088968783.1, WP_088971467.1, WP_088973122.1, WP_088972389.1, WP_088971775.1

Subsystem: Folate Metabolism